L-threonine biosynthesis in Tepidamorphus gemmatus

Class: Amino-acid biosynthesis. Proteins placed by automatic annotation (unreviewed entries).

Sub-pathway: L-threonine from L-aspartate
Step 1 of 5: aspartate kinase (EC 2.7.2.4). Genes: EDC22_11262 (A0A4R3LYZ3)
  L-aspartate + ATP = 4-phospho-L-aspartate + ADP [RHEA:23776]
Step 2 of 5: aspartate-semialdehyde dehydrogenase (EC 1.2.1.11). Genes: asd (EDC22_11831, A0A4R3LTF2)
  L-aspartate 4-semialdehyde + phosphate + NADP(+) = 4-phospho-L-aspartate + NADPH + H(+) [RHEA:24284]
Step 4 of 5: homoserine kinase (EC 2.7.1.39). Genes: thrB (EDC22_103389, A0A4R3ME62)
  L-homoserine + ATP = O-phospho-L-homoserine + ADP + H(+) [RHEA:13985]
Step 5 of 5: threonine synthase (EC 4.2.3.1). Genes: EDC22_106138 (A0A4R3MB40)
  O-phospho-L-homoserine + H2O = L-threonine + phosphate [RHEA:10840]

Not placed at a step:
Other members. Genes: EDC22_104213 (A0A4R3MD31)
